# RNA processing > pre-mRNA splicing > spliceosome-associated non-snRNP MOS4-associated complex (MAC)

Organism: Chenopodium quinoa
Source: MapMan bin assignment (PLAZA 5.0)

RNA processing > pre-mRNA splicing > spliceosome-associated non-snRNP MOS4-associated complex (MAC) > core components (10):
AUR62016172, AUR62029953, AUR62029954, LOC110692886, LOC110694284, LOC110697843, LOC110701253, LOC110725307, LOC110727834, LOC110736581

RNA processing > pre-mRNA splicing > spliceosome-associated non-snRNP MOS4-associated complex (MAC) > associated components (26):
AUR62034479, LOC110709733, LOC110708606, LOC110686061, LOC110694154, AUR62010919, LOC110737993, LOC110735063, LOC110700695, AUR62011209, LOC110731988, LOC110722659, AUR62021432, LOC110725553, LOC110739159, AUR62007222, LOC110683035, AUR62014898, AUR62010035, LOC110716425, AUR62034339, AUR62033071, LOC110722386, LOC110730241, AUR62031104,
AUR62026830

RNA processing > pre-mRNA splicing > spliceosome-associated non-snRNP MOS4-associated complex (MAC) > recruitment to spliceosome (2):
LOC110683813 LOC110710133

Identifier: 16.2.5
Parent bin: RNA processing > pre-mRNA splicing
Child terms with annotated genes: RNA processing > pre-mRNA splicing > spliceosome-associated non-snRNP MOS4-associated complex (MAC) > core components (10); RNA processing > pre-mRNA splicing > spliceosome-associated non-snRNP MOS4-associated complex (MAC) > associated components (26); RNA processing > pre-mRNA splicing > spliceosome-associated non-snRNP MOS4-associated complex (MAC) > recruitment to spliceosome (2)
